EMBL GEMs Millisia brevis NBRC 105863: Butanoate metabolism
Organism: Millisia brevis NBRC 105863
4 reactions and 5 genes.
The model file names no subsystems; reactions are grouped by the subsystem or pathway that their identifiers have in BiGG, VMH, KEGG or MetaCyc, so a group may be only a fragment of its pathway.

reaction | equation | compartment | EC | gene rule | PMID
BTDD_RR: R R  butanediol dehydrogenase | NAD+ + R R 2 3 Butanediol <=> H+ + NADH + R Acetoin | cytosol | 1.1.1.4 | WP_066911481.1 | -
ACTD: Acetoin dehydrogenase | NAD+ + R Acetoin => H+ + NADH + Diacetyl | cytosol | 1.1.1.303 | WP_066902990.1 | -
ACTDa: Acetoin dehydrogenase | NADP+ + R Acetoin => H+ + NADPH + Diacetyl | cytosol | - | WP_066902990.1 | -
HCO3E: HCO3 equilibration reaction | CO2 + H2O <=> H+ + Bicarbonate | cytosol | 4.2.1.1 | WP_066907719.1 or WP_066910725.1 or WP_066912580.1 (can also be spontaneous) | -